One subsystem of ecModel_batch_improved (Yeast-Species-GEMs, ec_Naumovozyma_castellii_GEM), a genome-scale metabolic model of Naumovozyma castellii: 5 reactions and 15 genes.

reaction | equation | compartment | EC | gene rule | PMID
adenylate cyclase | ATP -> 3',5'-cyclic AMP + diphosphate | cytoplasm | 4.6.1.1 | G0VEW6_NAUCC | -
D-fructose transport | D-fructose [extracellular] + H+ [extracellular] -> D-fructose [cytoplasm] + H+ [cytoplasm] | several | - | NCAS0H01880 or NCAS0E00160 or NCAS0I03210 or NCAS0F00120 or NCAS0H03600 or G0VJ21_NAUCC or NCAS0J00120 or NCAS0J00170 or NCAS0I03210 or NCAS0E03210 or NCAS0A08630 or NCAS0I03160 or NCAS0C02990 or NCAS0I03210 | -
D-galactose transport | D-galactose [extracellular] + H+ [extracellular] -> D-galactose [cytoplasm] + H+ [cytoplasm] | several | - | NCAS0H01880 or NCAS0E00160 or NCAS0I03210 or NCAS0F00120 or NCAS0H03600 or G0VJ21_NAUCC or NCAS0J00120 or NCAS0J00170 or NCAS0I03210 or G0VFD9_NAUCC or NCAS0E03210 or NCAS0A08630 or NCAS0I03160 or NCAS0C02990 or NCAS0I03210 | -
D-mannose transport | D-mannose [extracellular] + H+ [extracellular] -> D-mannose [cytoplasm] + H+ [cytoplasm] | several | - | NCAS0H01880 or NCAS0E00160 or NCAS0I03210 or NCAS0F00120 or NCAS0H03600 or G0VJ21_NAUCC or NCAS0J00120 or NCAS0J00170 or NCAS0I03210 or NCAS0E03210 or NCAS0A08630 or NCAS0I03160 or NCAS0C02990 or NCAS0I03210 | -
glucose transport | D-glucose [extracellular] -> D-glucose [cytoplasm] | several | - | NCAS0H01880 or NCAS0E00160 or NCAS0I03210 or NCAS0F00120 or NCAS0H03600 or G0VJ21_NAUCC or NCAS0J00120 or NCAS0J00170 or NCAS0I03210 or NCAS0E03210 or G0V8F1_NAUCC or NCAS0A08630 or NCAS0I03160 or NCAS0C02990 or NCAS0I03210 | -

Subsystem: Meiosis - yeast